MapMan bin: mitochondrial electron transport / ATP synthesis > cytochrome c oxidase;RNA
Species: Chlamydomonas reinhardtii
Database: MapMan bin assignment (MapMan 3, JGI v5.5)
Parent bin: mitochondrial electron transport / ATP synthesis
Child terms with annotated genes: mitochondrial electron transport / ATP synthesis > cytochrome c oxidase;RNA > regulation of transcription (1)

mitochondrial electron transport / ATP synthesis > cytochrome c oxidase;RNA > regulation of transcription (1):
- CHLRE_01g010750v5 (uncharacterized protein)
